Protein translocation > chloroplast > inner envelope TIC translocation system > AAA-ATPase motor complex > malate dehydrogenase component
Carica papaya, MapMan bin assignment (PLAZA 5.0)

Identifier: 23.1.3.4.3
Parent bin: Protein translocation > chloroplast > inner envelope TIC translocation system > AAA-ATPase motor complex

Genes assigned to this bin (1):
- Cpa.g.sc423.5
